# Protein homeostasis > ubiquitin-proteasome system > ubiquitin-fold protein conjugation > Cullin-based ubiquitylation complexes > CUL3-BTB E3 ubiquitin ligase complexes > BTB/POZ substrate adaptor activities > substate adaptor (NPH3)

Organism: Sequoiadendron giganteum
Source: MapMan bin assignment (PLAZA 5.0)

Genes assigned to this bin (1):
- SEGI_19452

Identifier: 19.2.2.8.2.2.1
Parent bin: Protein homeostasis > ubiquitin-proteasome system > ubiquitin-fold protein conjugation > Cullin-based ubiquitylation complexes > CUL3-BTB E3 ubiquitin ligase complexes > BTB/POZ substrate adaptor activities
